Transport in Corynebacterium kutscheri DSM 20755
Subsystem of EMBL GEMs Corynebacterium kutscheri DSM 20755, a genome-scale metabolic model of Corynebacterium kutscheri DSM 20755. It holds 64 reactions and 57 genes.
The model file names no subsystems; reactions are grouped by the subsystem or pathway that their identifiers have in BiGG, VMH, KEGG or MetaCyc, so a group may be only a fragment of its pathway.

1. 2 Phosphoglycolate transport inout via proton symport
   H+ [extracellular space] + 2-Phosphoglycolate [extracellular space] <-> 2-Phosphoglycolate [cytosol] + H+ [cytosol]

2. 4 aminobenzoate extracellular to cytosol
   4-Aminobenzoate [extracellular space] <-> 4-Aminobenzoate [cytosol]

3. Acetoin efflux  via ABC system
   ATP [cytosol] + H2O [cytosol] + R Acetoin [cytosol] -> ADP [cytosol] + H+ [cytosol] + Phosphate [cytosol] + R Acetoin [extracellular space]

4. ACYSBMNt
   Acetyl-cystine-bimane [cytosol] <-> Acetyl-cystine-bimane [extracellular space]

5. Beta Alanine transport in via proton symport
   Beta-Alanine [extracellular space] + H+ [extracellular space] -> Beta-Alanine [cytosol] + H+ [cytosol]
   Genes: WP_046440121.1

6. BMNt
   Bimane [cytosol] <-> Bimane [extracellular space]

7. Cadmium transport out via ABC system, EC 3.6.3.46
   ATP [cytosol] + Cadmium [cytosol] + H2O [cytosol] -> ADP [cytosol] + H+ [cytosol] + Phosphate [cytosol] + Cadmium [extracellular space]
   Genes: WP_046441467.1

8. Cadminum transport out via antiport
   Cadmium [cytosol] + H+ [extracellular space] + Potassium [extracellular space] -> H+ [cytosol] + Potassium [cytosol] + Cadmium [extracellular space]
   Genes: WP_083966409.1

9. Choline transport via ABC system
   ATP [cytosol] + H2O [cytosol] + Choline [extracellular space] -> ADP [cytosol] + Choline [cytosol] + H+ [cytosol] + Phosphate [cytosol]
   Genes: WP_046439013.1 and WP_046439015.1 and WP_046439016.1 and WP_083966499.1

10. Chloride transport via proton antiport (2:1) (periplasm)
   H+ [cytosol] + 2 Chloride [extracellular space] <-> 2 Chloride [cytosol] + H+ [extracellular space]

11. Cobalt transport via ABC system
   ATP [cytosol] + H2O [cytosol] + Co2+ [extracellular space] -> ADP [cytosol] + Co2+ [cytosol] + H+ [cytosol] + Phosphate [cytosol]
   Genes: (WP_046439246.1 and WP_046439694.1 and WP_083966459.1) or (WP_046439274.1 and WP_046439275.1 and WP_052735886.1)

12. L-carnitine transport via ABC system
   ATP [cytosol] + H2O [cytosol] + L-Carnitine [extracellular space] -> ADP [cytosol] + L-Carnitine [cytosol] + H+ [cytosol] + Phosphate [cytosol]
   Genes: WP_046439013.1 and WP_046439015.1 and WP_046439016.1 and WP_083966499.1

13. Cys Gly transport in via symport
   Cys-Gly [extracellular space] + H+ [extracellular space] -> Cys-Gly [cytosol] + H+ [cytosol]

14. D-alanine transport via proton symport
   D-Alanine [extracellular space] + H+ [extracellular space] <-> D-Alanine [cytosol] + H+ [cytosol]
   Genes: WP_046439821.1 or WP_046440761.1

15. Dihydroxyacetone transport via facilitated diffusion
   Dihydroxyacetone [extracellular space] <-> Dihydroxyacetone [cytosol]

16. Iron (II) transport via ABC system
   ATP [cytosol] + H2O [cytosol] + Fe2+ [extracellular space] -> ADP [cytosol] + Fe2+ [cytosol] + H+ [cytosol] + Phosphate [cytosol]
   Genes: WP_046439020.1 or (WP_046439307.1 and WP_083966529.1)

17. Iron (III) transport via ABC system, EC 3.6.3.30
   ATP [cytosol] + H2O [cytosol] + Fe3+ [extracellular space] -> ADP [cytosol] + Fe3+ [cytosol] + H+ [cytosol] + Phosphate [cytosol]
   Genes: (WP_046439307.1 and WP_083966529.1) or (WP_046438371.1 and WP_046438374.1 and WP_046440067.1) or (WP_046438371.1 and WP_046438374.1 and WP_046441084.1) or (WP_046438371.1 and WP_046438374.1 and WP_083966484.1) or (WP_046438371.1 and WP_046440067.1 and WP_046440069.1) or (WP_046438371.1 and WP_046440069.1 and WP_046441084.1) or (WP_046438371.1 and WP_046440069.1 and WP_083966484.1)

18. Folate transport via proton simport
   H+ [extracellular space] + Folate [extracellular space] <-> H+ [cytosol] + Folate [cytosol]

19. D-fructose transport via PEP:Pyr PTS
   Phosphoenolpyruvate [cytosol] + D-Fructose [extracellular space] -> D-Fructose 1-phosphate [cytosol] + Pyruvate [cytosol]
   Genes: WP_046439666.1 or (WP_046439661.1 and WP_046439666.1) or (WP_046439661.1 and WP_046439666.1 and WP_046439668.1)

20. D-fructose transport in via proton symport (periplasm)
   D-Fructose [periplasm] + H+ [periplasm] -> D-Fructose [cytosol] + H+ [cytosol]
   Genes: WP_046440313.1

21. D-glucose transport via ABC system, EC 3.6.3.17
   ATP [cytosol] + H2O [cytosol] + D-Glucose [extracellular space] -> ADP [cytosol] + D-Glucose [cytosol] + H+ [cytosol] + Phosphate [cytosol]
   Genes: WP_046438694.1 and WP_046438804.1 and WP_046441096.1

22. D gluconate transport via proton symport
   H+ [extracellular space] + D Gluconate [extracellular space] -> H+ [cytosol] + D Gluconate [cytosol]
   Genes: WP_046441548.1

23. D-gluconate transport via proton symport, reversible
   D-Gluconate [extracellular space] + H+ [extracellular space] <-> D-Gluconate [cytosol] + H+ [cytosol]
   Genes: WP_046440869.1 or WP_046441548.1

24. D-glucuronate transport via proton symport, reversible
   D-Glucuronate [extracellular space] + H+ [extracellular space] <-> D-Glucuronate [cytosol] + H+ [cytosol]

25. L-glutamine transport via ABC system, EC 3.6.3.21
   ATP [cytosol] + H2O [cytosol] + L-Glutamine [extracellular space] -> ADP [cytosol] + L-Glutamine [cytosol] + H+ [cytosol] + Phosphate [cytosol]
   Genes: WP_046438991.1 and WP_046438992.1 and WP_046438993.1 and WP_046441141.1

26. L glutamate transport via proton symport  reversible
   L-Glutamate [extracellular space] + H+ [extracellular space] <-> L-Glutamate [cytosol] + H+ [cytosol]
   Genes: WP_046438623.1

27. Glycine betaine transport via ABC system
   ATP [cytosol] + H2O [cytosol] + Glycine betaine [extracellular space] -> ADP [cytosol] + Glycine betaine [cytosol] + H+ [cytosol] + Phosphate [cytosol]
   Genes: WP_046439013.1 and WP_046439015.1 and WP_046439016.1 and WP_083966499.1

28. Glycine betaine transport via proton symport, reversible
   Glycine betaine [extracellular space] + H+ [extracellular space] <-> Glycine betaine [cytosol] + H+ [cytosol]
   Genes: WP_046441396.1

29. Hexadecanoate transport via proton symport
   H+ [periplasm] + Hexadecanoate (n-C16:0) [periplasm] -> H+ [cytosol] + Hexadecanoate (n-C16:0) [cytosol]
   Genes: WP_083966406.1

30. Mercury transport
   Hg2+ [extracellular space] <-> Hg2+ [cytosol]
   Genes: WP_046440813.1

31. L isoleucine reversible transport via proton symport
   H+ [extracellular space] + L-Isoleucine [extracellular space] <-> H+ [cytosol] + L-Isoleucine [cytosol]
   Genes: WP_046439046.1

32. L leucine reversible transport via proton symport
   H+ [extracellular space] + L-Leucine [extracellular space] <-> H+ [cytosol] + L-Leucine [cytosol]
   Genes: WP_046439046.1

33. Malate HNa lactate antiporter
   L-Lactate [cytosol] + Sodium [cytosol] + 2 H+ [extracellular space] + L-Malate [extracellular space] -> 2 H+ [cytosol] + L-Malate [cytosol] + L-Lactate [extracellular space] + Sodium [extracellular space]
   Genes: WP_046438821.1

34. Na+/malate symporter
   L-Malate [extracellular space] + Sodium [extracellular space] -> L-Malate [periplasm] + Sodium [periplasm]

35. Maltose transport via ABC system, EC 3.6.3.19
   ATP [cytosol] + H2O [cytosol] + Maltose [extracellular space] -> ADP [cytosol] + H+ [cytosol] + Maltose [cytosol] + Phosphate [cytosol]
   Genes: WP_046438694.1 and WP_046438804.1 and WP_046441096.1

36. MALTHPabc
   ATP [cytosol] + H2O [cytosol] + Maltoheptaose [extracellular space] -> ADP [cytosol] + H+ [cytosol] + Maltoheptaose [cytosol] + Phosphate [cytosol]
   Genes: WP_046438694.1 and WP_046438804.1 and WP_046441096.1

37. L-methionine transport via ABC system
   ATP [cytosol] + H2O [cytosol] + L-Methionine [extracellular space] -> ADP [cytosol] + H+ [cytosol] + L-Methionine [cytosol] + Phosphate [cytosol]
   Genes: WP_046438753.1 and WP_046438754.1 and WP_046438756.1

38. Magnesium transport in/out via permease (no H+)
   Magnesium [extracellular space] -> Magnesium [cytosol]
   Genes: WP_046441367.1

39. Molybdate transport via ABC system, EC 3.6.3.29
   ATP [cytosol] + H2O [cytosol] + Molybdate [extracellular space] -> ADP [cytosol] + H+ [cytosol] + Molybdate [cytosol] + Phosphate [cytosol]
   Genes: WP_046438370.1

40. Sodium proton antiporter (H:NA is 2)
   Sodium [cytosol] + 2 H+ [extracellular space] -> 2 H+ [cytosol] + Sodium [extracellular space]
   Genes: WP_046439092.1

41. O-antigen unit (O5) translocase
   H+ [periplasm] + Undecaprenyl diphosphate galactose-rhamnose-mannose-abequose-acetyl [cytosol] -> H+ [cytosol] + Undecaprenyl diphosphate galactose-rhamnose-mannose-abequose-acetyl [periplasm]

42. O-antigen unit (O5) translocase
   Undecaprenyl diphosphate galactose-rhamnose-mannose-abequose-acetyl [periplasm] -> Undecaprenyl diphosphate galactose-rhamnose-mannose-abequose-acetyl [extracellular space]

43. L-proline transport via ABC system
   ATP [cytosol] + H2O [cytosol] + L-Proline [extracellular space] -> ADP [cytosol] + H+ [cytosol] + Phosphate [cytosol] + L-Proline [cytosol]
   Genes: WP_046439013.1 and WP_046439015.1 and WP_046439016.1 and WP_083966499.1

44. D-ribose transport via ABC system, EC 3.6.3.17
   ATP [cytosol] + H2O [cytosol] + D-Ribose [extracellular space] -> ADP [cytosol] + H+ [cytosol] + Phosphate [cytosol] + D-Ribose [cytosol]
   Genes: WP_046438694.1 and WP_046438804.1 and WP_046441096.1

45. L serine reversible transport via proton symport
   H+ [extracellular space] + L-Serine [extracellular space] <-> H+ [cytosol] + L-Serine [cytosol]
   Genes: WP_046438670.1

46. SKMt2
   H+ [extracellular space] + Shikimate [extracellular space] <-> H+ [cytosol] + Shikimate [cytosol]
   Genes: WP_083966504.1

47. Sulfur diffusion
   Sulfur [extracellular space] <-> Sulfur [cytosol]
   Genes: none (spontaneous)

48. Sucrose transport via PEP:Pyr PTS
   Phosphoenolpyruvate [cytosol] + Sucrose [extracellular space] -> Pyruvate [cytosol] + Sucrose 6-phosphate [cytosol]
   Genes: WP_046438663.1

49. Taurine transport via ABC system, EC 3.6.3.36
   ATP [cytosol] + H2O [cytosol] + Taurine [extracellular space] -> ADP [cytosol] + H+ [cytosol] + Phosphate [cytosol] + Taurine [cytosol]

50. Thiamine transport via ABC system
   ATP [cytosol] + H2O [cytosol] + Thiamin [extracellular space] -> ADP [cytosol] + H+ [cytosol] + Phosphate [cytosol] + Thiamin [cytosol]

51. Thymine transport inout via proton symport
   H+ [extracellular space] + Thymine [extracellular space] <-> H+ [cytosol] + Thymine [cytosol]

52. L threonine reversible transport via proton symport
   H+ [extracellular space] + L-Threonine [extracellular space] <-> H+ [cytosol] + L-Threonine [cytosol]
   Genes: WP_046438904.1

53. Trehalose  transport via ABC system
   ATP [cytosol] + H2O [cytosol] + Trehalose [extracellular space] -> ADP [cytosol] + H+ [cytosol] + Phosphate [cytosol] + Trehalose [cytosol]
   Genes: WP_046438694.1 and WP_046438804.1 and WP_046441096.1

54. Tetradecanoate transport via proton symport
   H+ [periplasm] + Tetradecanoate (n-C14:0) [periplasm] -> H+ [cytosol] + Tetradecanoate (n-C14:0) [cytosol]

55. Uracil transport in via proton symport
   H+ [extracellular space] + Uracil [extracellular space] -> H+ [cytosol] + Uracil [cytosol]
   Genes: WP_046439670.1

56. L valine reversible transport via proton symport
   H+ [extracellular space] + L-Valine [extracellular space] <-> H+ [cytosol] + L-Valine [cytosol]
   Genes: WP_046439046.1

57. Xanthine transport in via proton symport
   H+ [extracellular space] + Xanthine [extracellular space] -> H+ [cytosol] + Xanthine [cytosol]
   Genes: WP_046440261.1

58. Citrate transport in via Zn complex
   Citrate [extracellular space] + H+ [extracellular space] + Zinc [extracellular space] -> Citrate [cytosol] + H+ [cytosol] + Zinc [cytosol]

59. Zinc transport out via antiport
   Zinc [cytosol] + H+ [extracellular space] + Potassium [extracellular space] -> H+ [cytosol] + Potassium [cytosol] + Zinc [extracellular space]
   Genes: WP_083966409.1

60. Zinc transport via ABC system, EC 3.6.3.5
   ATP [cytosol] + H2O [cytosol] + Zinc [extracellular space] -> ADP [cytosol] + H+ [cytosol] + Phosphate [cytosol] + Zinc [cytosol]

61. Copper transport via ABC system, EC 3.6.3.4
   ATP [cytosol] + H2O [cytosol] + Cu2+ [extracellular space] -> ADP [cytosol] + Cu2+ [cytosol] + H+ [cytosol] + Phosphate [cytosol]
   Genes: WP_046438711.1

62. Copper export via ATPase, EC 3.6.3.4
   ATP [cytosol] + Cu2+ [cytosol] + H2O [cytosol] -> ADP [cytosol] + H+ [cytosol] + Phosphate [cytosol] + Cu2+ [extracellular space]
   Genes: WP_046438711.1

63. Nitrite transport in via proton symport, reversible
   H+ [extracellular space] + Nitrite [extracellular space] <-> H+ [cytosol] + Nitrite [cytosol]
   Genes: WP_046440904.1

64. Nitrate transport in via nitrite antiport
   Nitrite [cytosol] + Nitrate [extracellular space] -> Nitrate [cytosol] + Nitrite [extracellular space]
   Genes: WP_046440904.1